MapMan bin: Lipid metabolism > fatty acid biosynthesis > endoplasmic reticulum-localized fatty acid elongase (FAE) system > fatty acid elongation complex > 3-ketoacyl-CoA reductase (KCR)
Species: Micromonas commoda
Database: MapMan bin assignment (PLAZA 5.0)
Identifier: 5.1.6.1.1
Parent bin: Lipid metabolism > fatty acid biosynthesis > endoplasmic reticulum-localized fatty acid elongase (FAE) system > fatty acid elongation complex

Genes assigned to this bin (1):
- MCO01G696
